One subsystem of AGORA2 Clostridium botulinum A3 str Loch Maree, a genome-scale metabolic model of Clostridium botulinum A3 str Loch Maree, version 2.01: 28 reactions and 29 genes.

- 5-formyltetrahydrofolate(2-) + L-glutamate ⇌ H+ + N-Formyl-L-glutamate + 5,6,7,8-Tetrahydrofolate in the cytosol. 5-Formyltetrahydrofolate:L-glutamate N-formiminotransferase, encoded by WP_012342667.1 or WP_050761198.1 or CLK_RS12515.
- 7,8-Dihydrofolate + H+ + NADPH ⇌ NADP+ + 5,6,7,8-Tetrahydrofolate in the cytosol. Dihydrofolate Reductase (EC 1.5.1.3), encoded by 498214.7.1160_13.peg or 498214.7.3682_12.peg.
- ATP + L-glutamate + 5,6,7,8-Tetrahydrofolate → ADP + H+ + phosphate + Tetrahydrofolyl-[Glu](2) in the cytosol. TetrahydrofolateL-glutamate gamma-ligase (ADP-forming) (EC 6.3.2.17), encoded by 498214.7.3471_11_19.peg.
- ATP + Formate + 5,6,7,8-Tetrahydrofolate → 10-Formyltetrahydrofolate + ADP + phosphate in the cytosol. Formate-Tetrahydrofolate Ligase (EC 6.3.2.17), encoded by WP_012342564.1 or CLK_RS17940.
- 10-Formyltetrahydrofolate + ATP + 4 L-glutamate → 10-formyltetrahydrofolate-[Glu](5) + ADP + 3 H2O + H+ + phosphate in the cytosol. Folylpolyglutamate Synthetase (10Fthf) (EC 6.3.2.17), encoded by CLK_RS15830 and CLK_RS15830.
- H2O + 5,10-Methenyltetrahydrofolate ⇌ 10-Formyltetrahydrofolate + H+ in the cytosol. Methenyltetrahydrofolate Cyclohydrolase (EC 3.5.4.9), encoded by (WP_012342564.1 or CLK_RS17940) or (CLK_RS06225 and CLK_RS06225).
- 5-Formiminotetrahydrofolate + L-glutamate ⇌ N-Formimidoyl-L-glutamate + H+ + 5,6,7,8-Tetrahydrofolate in the cytosol. Glutamate formiminotransferase (EC 2.1.2.5) @ Glutamate formyltransferase, encoded by CLK_RS12515 or WP_012342667.1 or WP_050761198.1.
- Glycine + NAD+ + 5,6,7,8-Tetrahydrofolate → CO2 + 5,10-Methylenetetrahydrofolate + NADH + Ammonium in the cytosol. Glycine Cleavage System (EC 2.1.2.10), encoded by WP_012344982.1 or CLK_RS14385.
- 5-Methyltetrahydrofolate + NADP+ ⇌ 2 H+ + 5,10-Methylenetetrahydrofolate + NADPH in the cytosol. methylenetetrahydrofolate reductase NADPH2 (EC 1.5.1.20), encoded by CLK_RS20235 or CLK_RS08575.
- 5,10-Methylenetetrahydrofolate + NADP+ ⇌ 5,10-Methenyltetrahydrofolate + NADPH in the cytosol. Methylenetetrahydrofolate Dehydrogenase (NADP) (EC 1.5.1.5), encoded by CLK_RS06225 and CLK_RS06225.
- 5-formyltetrahydrofolate(2-) + H+ ⇌ H2O + 5,10-Methenyltetrahydrofolate in the cytosol. aminomethyltransferase, encoded by CLK_RS14385 or WP_012344982.1.
- 5-Formiminotetrahydrofolate + 2 H+ ⇌ 5,10-Methenyltetrahydrofolate + Ammonium in the cytosol. Formiminotetrahydrofolate Cyclodeaminase (Ec 4.3.1.4) (EC 3.2.1.18), encoded by CLK_RS06220.
- N2-Formyl-N1-(5-phospho-D-ribosyl)glycinamide + 2 H+ + 5,6,7,8-Tetrahydrofolate ⇌ N1-(5-Phospho-D-ribosyl)glycinamide + H2O + 5,10-Methenyltetrahydrofolate in the cytosol. rxn03005, encoded by CLK_RS14385 or WP_012344982.1.
- 7,8-dihydroneopterin 3-triphosphate(4-) + 3 H2O → Dihydroneopterin + 2 H+ + 3 phosphate in the cytosol. alkaline phosphatase (Dihydroneopterin) (EC 3.1.3.1), encoded by WP_012344973.1 or WP_012343825.1.
- Dihydroneopterin → 2-Amino-4-hydroxy-6-hydroxymethyl-7,8-dihydropteridine + glycolaldehyde in the cytosol. dihydroneopterin aldolase (EC 4.1.2.25), encoded by 498214.7.1159_8.peg.
- 2-Amino-4-hydroxy-6-hydroxymethyl-7,8-dihydropteridine + 4-Aminobenzoate → Dihydropteroate + H2O in the cytosol. dihydropteroate synthase (EC 2.5.1.15), encoded by (CLK_RS04385 or WP_050761206.1) or WP_012344173.1.
- ATP + Dihydropteroate + L-glutamate → ADP + 7,8-Dihydrofolate + H+ + phosphate in the cytosol. dihydrofolate synthase (EC 6.3.2.12), encoded by 498214.7.3471_11_19.peg.
- 7,8-Dihydrofolate + NADP+ ⇌ Folate + NADPH in the cytosol. dihydrofolate reductase (EC 1.5.1.3), encoded by WP_012341920.1 or CLK_RS04385.
- 2-Amino-4-hydroxy-6-hydroxymethyl-7,8-dihydropteridine + ATP → 2-Amino-4-hydroxy-6-hydroxymethyl-7,8-dihydropteridine diphosphate + AMP + H+ in the cytosol. 2-amino-4-hydroxy-6-hydroxymethyldihydropteridine diphosphokinase (EC 2.7.6.3), encoded by 498214.7.1162.peg.
- 2-Amino-4-hydroxy-6-hydroxymethyl-7,8-dihydropteridine diphosphate + 4-Aminobenzoate → Dihydropteroate + Diphosphate in the cytosol. dihydropteroate synthase (EC 2.5.1.15), encoded by 498214.7.1160_13.peg.
- meso-2,6-Diaminoheptanedioate + H2O + NADP+ ⇌ H+ + L-2-Amino-6-oxopimelate + NADPH + Ammonium in the cytosol. Meso-diaminopimelate D-dehydrogenase (EC 1.4.1.16), encoded by 498214.7.3640.peg.
- 7,8-dihydroneopterin 3-triphosphate(4-) + H2O → Dihydroneopterin monophosphate + H+ + Diphosphate in the cytosol. Dihydroneopterin triphosphate pyrophosphatase (EC 3.6.1.-), no gene assigned.
- Dihydroneopterin monophosphate + H2O → Dihydroneopterin + phosphate in the cytosol. Dihydroneopterin monophosphate dephosphorylase (EC 3.6.1.-), no gene assigned.
- 5-formyltetrahydrofolate(2-) + ATP → ADP + 5,10-Methenyltetrahydrofolate + phosphate in the cytosol. 5-Formethyltetrahydrofolate Cyclo-Ligase (EC 6.3.3.2), encoded by WP_012344624.1 or CLK_RS13005.
- GTP + H2O → Formamidopyrimidine nucleoside triphosphate in the cytosol. GTP 7, 8-8, 9-Dihydrolase (EC 3.5.4.16), encoded by CLK_RS08330 or (CLK_RS01700 or WP_012343902.1).
- Formamidopyrimidine nucleoside triphosphate + H2O → 2,5-Diaminopyrimidine nucleoside triphosphate + Formate + H+ in the cytosol. Formamidopyrimidine Nucleoside Triphosphate 7, 8-8, 9-Dihydrolase (EC 3.5.4.16), encoded by CLK_RS08330 or (WP_012343902.1 or CLK_RS01700).
- 2,5-Diaminopyrimidine nucleoside triphosphate → 2,5-Diamino-6-(5-triphosphoryl-3,4-trihydroxy-2-oxopentyl)- amino-4-oxopyrimidine in the cytosol. GTP 7, 8-8, 9-Dihydrolase (EC 3.5.4.16), encoded by CLK_RS08330 or (WP_012343902.1 or CLK_RS01700).
- 7,8-dihydroneopterin 3-triphosphate(4-) + H2O → 2,5-Diamino-6-(5-triphosphoryl-3,4-trihydroxy-2-oxopentyl)- amino-4-oxopyrimidine in the cytosol. 2-Amino-4-Hydroxy-6- (Erythro-1, 2, 3-Trihydroxypropyl) Dihydropteridine Triphosphate 7, 8-8, 9-Dihydrolase (EC 3.5.4.16), encoded by CLK_RS08330 or (WP_012343902.1 or CLK_RS01700).

Subsystem: Folate metabolism